XMP biosynthesis via salvage pathway in Limosilactobacillus panis DSM 6035

Class: Purine metabolism. Proteins placed by automatic annotation (unreviewed entries).

Sub-pathway: XMP from xanthine
Step 1 of 1: xanthine phosphoribosyltransferase (EC 2.4.2.22). Genes: xpt (FD32_GL001576, A0A0R1XFM2)
  XMP + diphosphate = xanthine + 5-phospho-alpha-D-ribose 1-diphosphate [RHEA:10800]
